A KEGG organism pathway
Organism: Corynebacterium cystitidis (Prokaryotes > Bacteria > Actinomycetota > Corynebacterium)
Projected from a reference pathway through KEGG orthologs, so not all of it need apply to this organism.

[Genes]
* lytC (SAMEA4530656_2612): N-Acetymuramyl-L-Alanine Amidase [K01448; EC 3.5.1.28]
* ppiA (SAMEA4530656_2550): peptidyl-prolyl cis-trans isomerase [K03767; EC 5.2.1.8]

Name of this pathway: Cationic antimicrobial peptide (CAMP) resistance - Corynebacterium cystitidis
KEGG pathway ccys01503
Class: Human Diseases > Drug resistance: antimicrobial
